Organism: Methylobacterium gossipiicola. Proteins placed by automatic annotation (unreviewed entries).

Sub-pathway: dTMP from thymine
Step 1 of 2: thymidine phosphorylase (EC 2.4.2.4); pyrimidine-nucleoside phosphorylase (EC 2.4.2.2). Genes: deoA (SAMN05192565_14711, A0A1I2XK48)
  thymidine + phosphate = 2-deoxy-alpha-D-ribose 1-phosphate + thymine [RHEA:16037]

Pathway: dTMP biosynthesis via salvage pathway (pyrimidine metabolism) in Methylobacterium gossipiicola.
